Organism: Sinomicrobium oceani. Proteins placed by automatic annotation (unreviewed entries).

Other members. Genes: SAMN02927921_03273 (A0A1K1R7I3)

Pathway: L-phenylalanine degradation (amino-acid degradation) in Sinomicrobium oceani.
